RNA biosynthesis > RNA polymerase II-dependent transcription > transcription co-activation > MEDIATOR complex > other components > component MED34
Capsicum annuum, MapMan bin assignment (PLAZA 5.0)

Identifier: 15.3.4.4.5.3
Parent bin: RNA biosynthesis > RNA polymerase II-dependent transcription > transcription co-activation > MEDIATOR complex > other components

Genes assigned to this bin (1):
- CAN.G195.30
